Protoporphyrin-IX biosynthesis in Kriegella aquimaris

Class: Porphyrin-containing compound metabolism. Proteins placed by automatic annotation (unreviewed entries).

Sub-pathway: 5-aminolevulinate from L-glutamyl-tRNA(Glu)
Step 1 of 2: glutamyl-tRNA reductase (EC 1.2.1.70). Genes: hemA (SAMN04488514_105164, A0A1G9QQQ9)
  (S)-4-amino-5-oxopentanoate + tRNA(Glu) + NADP(+) = L-glutamyl-tRNA(Glu) + NADPH + H(+) [RHEA:12344]
Step 2 of 2: glutamate-1-semialdehyde 2,1-aminomutase (EC 5.4.3.8). Genes: hemL (SAMN04488514_11227, A0A1G9UY05)
  (S)-4-amino-5-oxopentanoate = 5-aminolevulinate [RHEA:14265]

Sub-pathway: coproporphyrinogen-III from 5-aminolevulinate
Step 1 of 4: porphobilinogen synthase (EC 4.2.1.24). Genes: SAMN04488514_105156 (A0A1G9QQ78)
  2 5-aminolevulinate = porphobilinogen + 2 H2O + H(+) [RHEA:24064]
Step 4 of 4: uroporphyrinogen decarboxylase (EC 4.1.1.37). Genes: hemE (SAMN04488514_105162, A0A1G9QQJ1)
  uroporphyrinogen III + 4 H(+) = coproporphyrinogen III + 4 CO2 [RHEA:19865]

Sub-pathway: protoporphyrinogen-IX from coproporphyrinogen-III (AdoMet route)
Step 1 of 1: coproporphyrinogen dehydrogenase (EC 1.3.98.3). Genes: SAMN04488514_101997 (A0A1G9KHQ2)
  coproporphyrinogen III + 2 S-adenosyl-L-methionine = protoporphyrinogen IX + 2 5'-deoxyadenosine + 2 L-methionine + 2 CO2 [RHEA:15425]

Sub-pathway: protoporphyrin-IX from protoporphyrinogen-IX
Step 1 of 1. Genes: SAMN04488514_105180 (A0A1G9QRY5)
  protoporphyrinogen IX + 3 A = protoporphyrin IX + 3 AH2 [RHEA:62000]
